Organism: Mus musculus (translated from human by orthology)

Regulation collected from pathway and interaction resources:
Runx1 represses transcription of [this gene product] [ExTRI, Pavlidis2021; PMID 21723253]

Target: Serpinb13
Identifier: Q8CDC0
Protein name: Serpin B13